Glutamate metabolism in Vibrio natriegens NBRC 15636 = ATCC 14048 = DSM 759
Subsystem of model_VN_M9_vio-fad (27410/group-assignment-2021-group_1_vibrio_natriegens_2021), a genome-scale metabolic model of Vibrio natriegens NBRC 15636 = ATCC 14048 = DSM 759. It holds 6 reactions and 11 genes.
The model file names no subsystems; reactions are grouped by the subsystem or pathway that their identifiers have in BiGG, VMH, KEGG or MetaCyc, so a group may be only a fragment of its pathway.

- L-Glutamine + H2O → L-Glutamate + Ammonium in the periplasm. Glutaminase (EC 6.3.5.5), encoded by WP_020334548.1.
- ATP + L-Glutamate + Ammonium → ADP + L-Glutamine + H+ + Phosphate in the cytosol. Glutamine synthetase (EC 6.3.1.2), encoded by WP_014230521.1 or WP_020336398.1.
- L-Glutamine + H2O → L-Glutamate + Ammonium in the cytosol. Glutaminase (EC 6.3.5.5), encoded by WP_014233039.1 or WP_020335521.1.
- L-Glutamate + H2O + Nicotinamide adenine dinucleotide → 2-Oxoglutarate + H+ + Nicotinamide adenine dinucleotide - reduced + Ammonium in the cytosol. Glutamate dehydrogenase  NAD (EC 1.4.1.4), encoded by WP_014231888.1.
- 2-Oxoglutarate + L-Glutamine + H+ + Nicotinamide adenine dinucleotide - reduced → 2 L-Glutamate + Nicotinamide adenine dinucleotide in the cytosol. Glutamate synthase  NADH2 (EC 1.4.1.14), encoded by WP_020334779.1.
- 2-Oxoglutarate + L-Glutamine + H+ + Nicotinamide adenine dinucleotide phosphate - reduced → 2 L-Glutamate + Nicotinamide adenine dinucleotide phosphate in the cytosol. Glutamate synthase (NADPH) (EC 1.4.1.13), encoded by WP_014230821.1 or WP_020334779.1 or WP_020335903.1 or (WP_014230821.1 and WP_020335901.1) or (WP_014230823.1 and WP_020335903.1).